Organism: Ligilactobacillus araffinosus DSM 20653. Proteins placed by automatic annotation (unreviewed entries).

Sub-pathway: (S)-dihydroorotate from bicarbonate
Step 1 of 3: carbamoyl-phosphate synthase (glutamine-hydrolyzing) (EC 6.3.5.5); glutaminase (EC 3.5.1.2). Genes: carA (FC64_GL001118, A0A0R1ZFQ1)
  hydrogencarbonate + L-glutamine + 2 ATP + H2O = carbamoyl phosphate + L-glutamate + 2 ADP + phosphate + 2 H(+) [RHEA:18633]
  L-glutamine + H2O = L-glutamate + NH4(+) [RHEA:15889]
Step 1 of 3: carbamoyl-phosphate synthase (glutamine-hydrolyzing) (EC 6.3.5.5); carbamoyl-phosphate synthase (ammonia) (EC 6.3.4.16). Genes: carB (FC64_GL001119, A0A0R1ZCA1)
  hydrogencarbonate + L-glutamine + 2 ATP + H2O = carbamoyl phosphate + L-glutamate + 2 ADP + phosphate + 2 H(+) [RHEA:18633]
  hydrogencarbonate + NH4(+) + 2 ATP = carbamoyl phosphate + 2 ADP + phosphate + 2 H(+) [RHEA:18029]
Step 2 of 3: aspartate carbamoyltransferase (EC 2.1.3.2). Genes: pyrB (FC64_GL001116, A0A0R1ZC85)
  carbamoyl phosphate + L-aspartate = N-carbamoyl-L-aspartate + phosphate + H(+) [RHEA:20013]
Step 3 of 3: dihydroorotase (EC 3.5.2.3). Genes: pyrC (FC64_GL001117, A0A0R1ZLS0)
  (S)-dihydroorotate + H2O = N-carbamoyl-L-aspartate + H(+) [RHEA:24296]

Sub-pathway: UMP from orotate
Step 1 of 2: orotate phosphoribosyltransferase (EC 2.4.2.10). Genes: pyrE (FC64_GL001122, A0A0R1ZAP3)
  orotidine 5'-phosphate + diphosphate = orotate + 5-phospho-alpha-D-ribose 1-diphosphate [RHEA:10380]
Step 2 of 2: orotidine-5'-phosphate decarboxylase (EC 4.1.1.23). Genes: pyrF (FC64_GL001121, A0A0R1ZAZ7)
  orotidine 5'-phosphate + H(+) = UMP + CO2 [RHEA:11596]

Not placed at a step:
Member: dihydroorotate oxidase (fumarate) (EC 1.3.98.1). Genes: pyrD (FC64_GL001120, A0A0R1ZJP4)
  (S)-dihydroorotate + fumarate = orotate + succinate [RHEA:30059]
  (S)-dihydroorotate + A = orotate + AH2 [RHEA:18073]

Pathway: UMP biosynthesis via de novo pathway (pyrimidine metabolism) in Ligilactobacillus araffinosus DSM 20653.
